MapMan bin: Photosynthesis
Species: Lonicera japonica
Database: MapMan bin assignment (PLAZA 5.0)
Identifier: 1
Child terms with annotated genes: Photosynthesis > photophosphorylation (257); Photosynthesis > calvin cycle (40); Photosynthesis > photorespiration (34); Photosynthesis > CAM/C4 photosynthesis (11); Photosynthesis > carbon dioxide-bicarbonate interconversion (15)

Photosynthesis > photophosphorylation (257):
Lj7A424T23, Lj1C74G4, Lj2A487G56, Lj2P1237T69, Lj1P104T52, Lj1A1137T81, Lj1A1184T81, Lj4A136T80, Lj1P303T18, Lj1C737G5, Lj8C243T4, Lj4A915T66, Lj3C726T2, Lj4A677T28, Lj2C1237T30, Lju5009P0T52, Lj2A275T37, Lj2P167T19, Lj2A1237G133, Lj9A656G41, Lj8P183T26, Lj3A726T24, Lj1A522T64, Lj8C161T8, Lj2C1238T11,
Lj2C1239T59, Lj2P1234T99, Lj2C309T0, Lj2C1239T9, Lj8P115T48, Lj2C1092T16, Lj3C902G9, Lj7A617G76, Lj1P733T48, Lj2P1238T97, Lj1A973T46, Lju1655A0G36, Lj7C645G9, Lj9A681T37, Lj2P944T8, Lj2C350G16, Lj7A591T78, Lj2A105T62, Lj1A1152G38, Lj2C309T9, Lj4P109T42, Lj3A1020T56, Lj3A726T25, Lj2C1237G35, Lj8C98T13,
Lj6A742G71, Lj2C309T2, Lj1A993G71, Lj1C853T19, Lj8A167T47, Lj4C16T12, Lju12250A0T27, Lj2P1238T111, Lj2C1239T38, Lj1A579G41, Lj9C492T12, Lj7A591G73, Lj8P170T23, Lj1P929T39, Lj3A866T67, Lj1A304G27, Lj2P1237T81, Lj5A796G22, Lj3A850G95, Lj2C1239G17, Lj2C1239T52, Lj4C220T3, Lj2C1237G32, Lj2P1239T175, Lj2C1237G0,
Lju5009C0T5, Lj7A382T71, Lju41A8T104, Lj8A165T109, Lj2A1239T195, Lj4P802T100, Lj1A1237T47, Lj6A831T30, Lj7A415T59, Lju5009A0G59, Lj2A1017T37, Lj1C1186T12, Lj2C1235T31, Lj4A797T62, Lj9A510T88, Lj7C14T10, Lj7C282T17, Lj5C191G8, Lj3A1069T42, Lj2A350T60, Lj5A109T72, Lj2C1239T72, Lj4C813G7, Lj4A249T59, Lj3C726T0,
Lj2A56T95, Lj7P362T31, Lj1P804T32, Lj5A173T64, Lj4C880G13, Lj8C550T7, Lj9A729T43, Lj8C118T0, Lj2A76T79, Lj2A405T39, Lj3P727T14, Lju41C3T7, Lj2C408T2, Lj2C1239T49, Lj4A710G52, Lj7C227T7, Lj7P475T32, Lj2C447G3, Lj6P721T41, Lj2A564T40, Lj2P1237T60, Lj7P604T32, Lj2A275T36, Lj4A12T82, Lj3A727T17,
Lj2C1190G10, Lj8A276T43, Lj8A99T67, Lj3A1024T77, Lj5P255T36, Lj7P145T38, Lj2C357T24, Lj2P279T21, Lj5A110G119, Lj3A940T64, Lj9A465T66, Lj9A439T48, Lj2A407T38, Lju1163A0T46, Lj4A227T48, Lj2P1238T112, Lj9P89T19, Lj1P929T40, Lj6A653T76, Lj4A482T7, Lj2P1239T125, Lj1P236T38, Lj4A804T71, Lj3C1068G5, Lj4A831G74,
Lj4A813T62, Lj7A504T52, Lj3P727T10, Lj7A297T43, Lj8P156T30, Lj6P646T44, Lj4A703G50, Lj2P1239T124, Lj2P1238T93, Lj1P1184T53, Lj2C309T8, Lju5009P0T26, Lj6C798T8, Lj8A160T68, Lj2A1074G31, Lj2P933T24, Lju3590C0T1, Lj4A773T44, Lj5C102G4, Lj2P963T15, Lj5C327G4, Lj8A39T34, Lj9A595G54, Lj4A679T22, Lj5A241G62,
Lj6P608T31, Lj2C1238G11, Lj7A724T61, Lj8A160T67, Lj1C993G3, Lj9A623T47, Lj2C1238T12, Lj3A726G19, Lj9P89T22, Lj2P1239T100, Lj1A521T33, Lj1C792T4, Lj5A126G85, Lju5009P0T51, Lj3A152T20, Lj9A358T46, Lj6A826G54, Lj1P1178T45, Lj3A1035T52, Lj2P1237T46, Lj9A706G31, Lj1C1184G5, Lj8C153G19, Lj5A80T58, Lj2A202G55,
Lj9A320T29, Lj1A651T46, Lj6P600T27, Lj2A706G26, Lj8A134T76, Lju41A35T60, Lj1A916T23, Lj5C201T4, Lj3A964T57, Lj2A1239T190, Lj2A1239T200, Lj7A340T34, Lj2C1238T1, Lj9A306T68, Lj1A675G57, Lj9A700T90, Lj2P268T28, Lj2A1109T68, Lj2P1112T20, Lj4A135T67, Lj9C593T3, Lj9A544G34, Lj2P1238T72, Lj1A681T38, Lj2C351T11,
Lj3A966G51, Lj4A271T36, Lj2P1239T139, Lj1A855G17, Lj1C972T4, Lj2P1238T83, Lj2A1233T117, Lj1P844T33, Lj9A418T22, Lj2A470G26, Lj3P727T12, Lj5P133T80, Lj4P690T14, Lj9P459T48, Lj2A607T35, Lj2C1237T11, Lj2A933T26, Lj3P725T35, Lj4C149T12, Lj2A705G49, Lj1P863T33, Lj2C1106T0, Lj2C1239T8, Lj7C225T7, Lj6C819T3,
Lj7A544T36, Lj2P1238T36, Lj3A726T23, Lj1A1140T41, Lj2C32G2, Lj7A486G69, Lj1P1006T28

Photosynthesis > calvin cycle (40):
- Lj1A1235T90
- Lj1A330T24
- Lj1C222T3
- Lj1C941G12
- Lj1C950T1
- Lj2A1017T37
- Lj2A14T44
- Lj2A23T73
- Lj2A83T79
- Lj2A90T52
- Lj2C350G16
- Lj2C39T18
- Lj3A1024T77
- Lj3A847T42
- Lj3A882T71
- Lj3A959G51
- Lj4A191T52
- Lj4A810T54
- Lj4A831G74
- Lj4A917T72
- Lj4C215T7
- Lj5A101T102
- Lj5A185T54
- Lj5C186G10
- Lj5C190T17
- Lj6A758T17
- Lj6A758T18
- Lj6C751T13
- Lj6C784G16
- Lj7A531T52
- Lj7A580T62
- Lj7A689T77
- Lj8A318T48
- Lj8A50T64
- Lj8A80G67
- Lj8C550T7
- Lj9A466T75
- Lj9C383T1
- Lju2578A0T35
- Lju583A4T33

Photosynthesis > photorespiration (34):
Lj7C524T15 Lj8C555T0 Lj7C271T2 Lju912A1T31 Lj2A319T37 Lj7C9T4 Lj3C181G6 Lj9A573T81 Lj6C811T7 Lj8C553T0 Lj3A187G31 Lj1C1172G8 Lj8A291T58 Lj1A1232G87 Lj8A318T44 Lj9A509T90 Lj2A350T59 Lj4A176T37 Lj6A697T24 Lj2A202T60 Lj4A83G70 Lj8C197G11 Lj7C275T3 Lj9A509T91 Lj2A429T85
Lj5C178T12 Lj8A243T43 Lj9A303T72 Lj8C141T3 Lj1A1248G38 Lj5A58T68 Lj6C380T12 Lj9A505T66 Lj1C808T6

Photosynthesis > CAM/C4 photosynthesis (11):
- Lj9A562T29
- Lj1A681G35
- Lj2C40G8
- Lju1655C0G2
- Lj3A1022G56
- Lj1A831T66
- Lj6A620T52
- Lj6P619T61
- Lj8C149T4
- Lj3C761G12
- Lj6A768T59

Photosynthesis > carbon dioxide-bicarbonate interconversion (15):
- Lj5A124T69
- Lj1C1125T5
- Lj6A806T50
- Lj1A199G27
- Lj3P990T28
- Lj2A118T30
- Lj5A231T50
- Lj2A138T46
- Lj9A348G58
- Lj1A1125T59
- Lj1A200T28
- Lj1A200T27
- Lj7A592T42
- Lj1A200T29
- Lj1A199T26
